# Lipopolysaccharide biosynthesis - Paraflavitalea soli
KEGG pathway pseg00540
Organism: Paraflavitalea soli (Prokaryotes > Bacteria > Bacteroidota > Paraflavitalea)
The steps and any description are KEGG's general ones. This genome's genes are matched to them by orthology.
Class: Metabolism > Glycan biosynthesis and metabolism

[KDO2-lipid A biosynthesis, Raetz pathway, LpxL-LpxM type (module M00060, partly present)]
(1) UDP-N-acetyl-alpha-D-glucosamine => UDP-3-O-(3-hydroxytetradecanoyl)-N-acetylglucosamine. (3R)-3-Hydroxytetradecanoyl-[acyl-carrier protein] + UDP-N-acetyl-alpha-D-glucosamine <=> Acyl-carrier protein + UDP-3-O-(3-hydroxytetradecanoyl)-N-acetylglucosamine (R04567, EC 2.3.1.129). Catalysed by UDP-N-acetylglucosamine acyltransferase: D3H65_27085.
(2) UDP-3-O-(3-hydroxytetradecanoyl)-N-acetylglucosamine => UDP-3-O-(3-hydroxytetradecanoyl)-D-glucosamine. UDP-3-O-(3-hydroxytetradecanoyl)-N-acetylglucosamine + H2O <=> UDP-3-O-(3-hydroxytetradecanoyl)-D-glucosamine + Acetate (R04587, EC 3.5.1.108). Catalysed by UDP-3-O-[3-hydroxymyristoyl] N-acetylglucosamine deacetylase / 3-hydroxyacyl-[acyl-carrier-protein] dehydratase: D3H65_27090.
(3) UDP-3-O-(3-hydroxytetradecanoyl)-D-glucosamine => UDP-2,3-bis(3-hydroxytetradecanoyl)glucosamine. UDP-3-O-(3-hydroxytetradecanoyl)-D-glucosamine + (3R)-3-Hydroxytetradecanoyl-[acyl-carrier protein] <=> UDP-2,3-bis(3-hydroxytetradecanoyl)glucosamine + Acyl-carrier protein (R04550, EC 2.3.1.191). Catalysed by UDP-3-O-[3-hydroxymyristoyl] glucosamine N-acyltransferase: D3H65_21555, lpxD (D3H65_29720), lpxD (D3H65_27095).
(4) UDP-2,3-bis(3-hydroxytetradecanoyl)glucosamine => Lipid X. UDP-2,3-bis(3-hydroxytetradecanoyl)glucosamine + H2O <=> UMP + Lipid X (R04549, EC 3.6.1.54). Catalysed by UDP-2,3-diacylglucosamine hydrolase: D3H65_20755.
(5) UDP-2,3-bis(3-hydroxytetradecanoyl)glucosamine + Lipid X => Lipid A disaccharide. UDP-2,3-bis(3-hydroxytetradecanoyl)glucosamine + Lipid X <=> UDP + Lipid A disaccharide (R04606, EC 2.4.1.182). Catalysed by lipid-A-disaccharide synthase: D3H65_18855.
(6) Lipid A disaccharide => 2,3,2'3'-Tetrakis(3-hydroxytetradecanoyl)-D-glucosaminyl-1,6-beta-D-glucosamine 1,4'-bisphosphate. ATP + Lipid A disaccharide <=> ADP + 2,3,2'3'-Tetrakis(3-hydroxytetradecanoyl)-D-glucosaminyl-1,6-beta-D-glucosamine 1,4'-bisphosphate (R04657, EC 2.7.1.130). Catalysed by tetraacyldisaccharide 4'-kinase: lpxK (D3H65_13725).
(7) 2,3,2'3'-Tetrakis(3-hydroxytetradecanoyl)-D-glucosaminyl-1,6-beta-D-glucosamine 1,4'-bisphosphate => 3-Deoxy-D-manno-octulosonyl-lipid IV(A). 2,3,2'3'-Tetrakis(3-hydroxytetradecanoyl)-D-glucosaminyl-1,6-beta-D-glucosamine 1,4'-bisphosphate + CMP-3-deoxy-D-manno-octulosonate <=> 3-Deoxy-D-manno-octulosonyl-lipid IV(A) + CMP (R04658, EC 2.4.99.12). Catalysed by 3-deoxy-D-manno-octulosonic-acid transferase: D3H65_16410.
(8) 3-Deoxy-D-manno-octulosonyl-lipid IV(A) => KDO2-lipid IVA. 3-Deoxy-D-manno-octulosonyl-lipid IV(A) + CMP-3-deoxy-D-manno-octulosonate <=> KDO2-lipid IVA + CMP (R05074, EC 2.4.99.13). Catalysed by 3-deoxy-D-manno-octulosonic-acid transferase: D3H65_16410.
(9) KDO2-lipid IVA => Lauroyl-KDO2-lipid IV(A). Dodecanoyl-[acyl-carrier protein] + KDO2-lipid IVA <=> Lauroyl-KDO2-lipid IV(A) + Acyl-carrier protein (R05146, EC 2.3.1.241). Catalysed by Kdo2-lipid IVA lauroyltransferase/acyltransferase: D3H65_24980, D3H65_20415.
(10) Lauroyl-KDO2-lipid IV(A) => KDO2-lipid A. Reaction R05075. No gene is listed for this step.

[Further reactions]
* 4'-Dephosphorylated 1-PEtN-KDO-lipid A => H. pylori KDO-lipid A. 4'-Dephosphorylated 1-PEtN-KDO-lipid A + H2O <=> H. pylori KDO-lipid A + (R)-3-(Tetradecanoyloxy)hexadecanoic acid (R12204, EC 3.1.1.-). Catalysed by lipid A 3-O-deacylase: D3H65_22130, D3H65_10285.
* KDO2-lipid A => 3'-O-Deacylated KDO2-lipid A. KDO2-lipid A + H2O <=> 3'-O-Deacylated KDO2-lipid A + (R)-3-(Tetradecanoyloxy)tetradecanoic acid (R12196, EC 3.1.1.-). Catalysed by lipid A 3-O-deacylase: D3H65_22130, D3H65_10285.
* D-Arabinose 5-phosphate => 3-Deoxy-D-manno-octulosonate 8-phosphate. 3-Deoxy-D-manno-octulosonate 8-phosphate + Orthophosphate <=> Phosphoenolpyruvate + D-Arabinose 5-phosphate + H2O (R03254, EC 2.5.1.55). Catalysed by 2-dehydro-3-deoxyphosphooctonate aldolase (KDO 8-P synthase): D3H65_20000.
* 3-Deoxy-D-manno-octulosonate 8-phosphate => 3-Deoxy-D-manno-octulosonate. 3-Deoxy-D-manno-octulosonate 8-phosphate + H2O <=> 3-Deoxy-D-manno-octulosonate + Orthophosphate (R03350, EC 3.1.3.45). Catalysed by 3-deoxy-D-manno-octulosonate 8-phosphate phosphatase (KDO 8-P phosphatase): D3H65_11050.
* 3-Deoxy-D-manno-octulosonate => CMP-3-deoxy-D-manno-octulosonate. CTP + 3-Deoxy-D-manno-octulosonate <=> Diphosphate + CMP-3-deoxy-D-manno-octulosonate (R03351, EC 2.7.7.38). Catalysed by 3-deoxy-manno-octulosonate cytidylyltransferase (CMP-KDO synthetase): kdsB (D3H65_22950).
* Sedoheptulose 7-phosphate <=> D-glycero-beta-D-manno-Heptose 7-phosphate (R05645, EC 5.3.1.28). Catalysed by D-sedoheptulose 7-phosphate isomerase: D3H65_10790.
* D-glycero-beta-D-manno-Heptose 7-phosphate => D-glycero-beta-D-manno-Heptose 1,7-bisphosphate. ATP + D-glycero-beta-D-manno-Heptose 7-phosphate <=> ADP + D-glycero-beta-D-manno-Heptose 1,7-bisphosphate (R05646, EC 2.7.1.167). Catalysed by D-glycero-beta-D-manno-heptose-7-phosphate kinase: D3H65_16080.
* D-glycero-beta-D-manno-Heptose 1,7-bisphosphate => D-glycero-beta-D-manno-Heptose 1-phosphate. D-glycero-beta-D-manno-Heptose 1,7-bisphosphate + H2O <=> D-glycero-beta-D-manno-Heptose 1-phosphate + Orthophosphate (R05647, EC 3.1.3.82). Catalysed by D-glycero-D-manno-heptose 1,7-bisphosphate phosphatase: D3H65_10800.
* D-glycero-beta-D-manno-Heptose 1-phosphate => ADP-D-glycero-beta-D-manno-heptose. ATP + D-glycero-beta-D-manno-Heptose 1-phosphate <=> Diphosphate + ADP-D-glycero-beta-D-manno-heptose (R05644, EC 2.7.7.70). Catalysed by D-glycero-beta-D-manno-heptose 1-phosphate adenylyltransferase: rfaE2 (D3H65_03240).
* ADP-D-glycero-beta-D-manno-heptose <=> ADP-L-glycero-beta-D-manno-heptose (R05176, EC 5.1.3.20). Catalysed by ADP-L-glycero-D-manno-heptose 6-epimerase: rfaD (D3H65_14790).
* Sedoheptulose 7-phosphate <=> D-glycero-alpha-D-manno-Heptose 7-phosphate (R09769, EC 5.3.1.28). Catalysed by D-sedoheptulose 7-phosphate isomerase: D3H65_10790.
* D-glycero-alpha-D-manno-Heptose 7-phosphate => D-glycero-alpha-D-manno-Heptose 1,7-bisphosphate. D-glycero-alpha-D-manno-Heptose 7-phosphate + ATP <=> D-glycero-alpha-D-manno-Heptose 1,7-bisphosphate + ADP (R09770, EC 2.7.1.168). Catalysed by D-glycero-alpha-D-manno-heptose-7-phosphate kinase: D3H65_10785.
* D-glycero-alpha-D-manno-Heptose 1,7-bisphosphate => D-glycero-alpha-D-manno-Heptose 1-phosphate. D-glycero-alpha-D-manno-Heptose 1,7-bisphosphate + H2O <=> D-glycero-alpha-D-manno-Heptose 1-phosphate + Orthophosphate (R09771, EC 3.1.3.83). Catalysed by D-glycero-D-manno-heptose 1,7-bisphosphate phosphatase: D3H65_10800.
* Octadecanoyl-[acyl-carrier protein] + H. pylori KDO2-lipid IVA <=> Stearoyl-KDO2-lipid IVA + Acyl-carrier protein (R12193, EC 2.3.1.-). Catalysed by Kdo2-lipid IVA lauroyltransferase/acyltransferase: D3H65_24980, D3H65_20415.
* D-Arabinose 5-phosphate <=> D-Ribulose 5-phosphate (R01530, EC 5.3.1.13). Catalysed by arabinose-5-phosphate isomerase: D3H65_22740.
* 3-Deoxy-D-manno-octulosonyl-lipid IV(A) + CMP-3-deoxy-D-manno-octulosonate <=> Di[3-deoxy-D-manno-octulosonyl]-lipid IV(A) + CMP (R06285, EC 2.4.99.13). Catalysed by 3-deoxy-D-manno-octulosonic-acid transferase: D3H65_16410.
* D-glycero-alpha-D-manno-Heptose 1-phosphate + GTP <=> GDP-D-glycero-alpha-D-manno-heptose + Diphosphate (R09772, EC 2.7.7.71). Catalysed by D-glycero-alpha-D-manno-heptose 1-phosphate guanylyltransferase: D3H65_10795.

[Other genes on the map]
* D3H65_10855: hypothetical protein [K02843; EC 2.4.99.24]
* D3H65_30430: glycosyltransferase family 9 protein [K02843; EC 2.4.99.24]
* D3H65_25415: lipopolysaccharide heptosyltransferase family protein [K02843; EC 2.4.99.24]
* D3H65_27370: hypothetical protein [K02847; EC 2.4.99.26]
